Pentose phosphate pathway in Acinetobacter boissieri ANC 4422
Subsystem of EMBL GEMs Acinetobacter boissieri ANC 4422, a genome-scale metabolic model of Acinetobacter boissieri ANC 4422. It holds 10 reactions and 7 genes.
The model file names no subsystems; reactions are grouped by the subsystem or pathway that their identifiers have in BiGG, VMH, KEGG or MetaCyc, so a group may be only a fragment of its pathway.

1. Sedoheptulose 1,7-bisphosphate D-glyceraldehyde-3-phosphate-lyase, EC 4.1.2.13
   Sedoheptulose 1,7-bisphosphate ⇌ Dihydroxyacetone phosphate + D-Erythrose 4-phosphate  (cytosol)
   Genes: WP_092746426.1

2. Transaldolase, EC 2.2.1.2
   Glyceraldehyde 3-phosphate + Sedoheptulose 7-phosphate ⇌ D-Erythrose 4-phosphate + D-Fructose 6-phosphate  (cytosol)
   Genes: WP_092747254.1

3. Transketolase, EC 2.2.1.1
   D-Erythrose 4-phosphate + D-Xylulose 5-phosphate ⇌ D-Fructose 6-phosphate + Glyceraldehyde 3-phosphate  (cytosol)
   Genes: WP_092746920.1

4. Transketolase, EC 2.2.1.1
   Alpha-D-Ribose 5-phosphate + D-Xylulose 5-phosphate ⇌ Glyceraldehyde 3-phosphate + Sedoheptulose 7-phosphate  (cytosol)
   Genes: WP_092746920.1

5. G6PDH1, EC 1.1.1.363
   D-Glucose 6-phosphate + Nicotinamide adenine dinucleotide → 6-phospho-D-glucono-1,5-lactone + H+ + Nicotinamide adenine dinucleotide - reduced  (cytosol)

6. 6-phosphogluconolactonase, EC 3.1.1.31
   6-phospho-D-glucono-1,5-lactone + H2O → 6-Phospho-D-gluconate + H+  (cytosol)
   Genes: WP_092747184.1

7. Phosphogluconate dehydrogenase, EC 1.1.1.44
   6-Phospho-D-gluconate + Nicotinamide adenine dinucleotide phosphate → CO2 + Nicotinamide adenine dinucleotide phosphate - reduced + D-Ribulose 5-phosphate  (cytosol)

8. Ribulose 5-phosphate 3-epimerase, EC 5.1.3.1
   D-Ribulose 5-phosphate ⇌ D-Xylulose 5-phosphate  (cytosol)
   Genes: WP_092749362.1

9. Ribose-5-phosphate isomerase, EC 5.3.1.6
   Alpha-D-Ribose 5-phosphate ⇌ D-Ribulose 5-phosphate  (cytosol)
   Genes: WP_092749326.1

10. Glucose 6 phosphate isomerase, EC 5.3.1.9
   D-Glucose 6-phosphate ⇌ Beta D glucose 6 phosphate  (cytosol)
   Genes: WP_092749589.1